# Sulfur relay system - Pseudomonas rhizophila
KEGG pathway prhz04122
Organism: Pseudomonas rhizophila (Prokaryotes > Bacteria > other Gammaproteobacteria > Pseudomonas)
Genes are placed on KEGG's reference pathway by orthology. The organism may not use every step.
Class: Genetic Information Processing > Folding, sorting and degradation

Interactions and regulation (reference wiring, genes placed by orthology):
  Key: -> activation, -| inhibition, => induced expression, =| repressed expression, --- binding, -+- dissociation, ..> indirect effect, -/- lost interaction, ... state change.
  CRX69_03180 [iscS] -> CRX69_00995 [TST]/CRX69_02105 [TST]
  CRX69_03180 [iscS] -> CRX69_11885 [tusA]/CRX69_22230 [tusA]
  CRX69_11885 [tusA]/CRX69_22230 [tusA] -> CRX69_15445 [tusD]
  CRX69_15445 [tusD] -> CRX69_15440 [tusC]; CRX69_15430 [tusE]
  CRX69_15430 [tusE] -> CRX69_15325 [mnmA] (binding/association)
  CRX69_22270 [moaD] --- CRX69_22520 [moeB]
  CRX69_22270 [moaD] -> CRX69_22265 [MOCS2B]
  CRX69_03180 [iscS] -> CRX69_22520 [moeB]
  dsrH -> CRX69_15440 [tusC]
  CRX69_03180 [iscS] -> CRX69_24815 [thiI]

Genes:
  CRX69_03180: IscS subfamily cysteine desulfurase [K04487; EC 2.8.1.7]
  CRX69_00995: sulfurtransferase [K01011; EC 2.8.1.1, 2.8.1.2]
  CRX69_02105: thiosulfate sulfurtransferase [K01011; EC 2.8.1.1, 2.8.1.2]
  CRX69_11885: sulfurtransferase TusA family protein [K04085; EC 2.8.1.-]
  CRX69_22230: sulfurtransferase TusA [K04085; EC 2.8.1.-]
  dsrH (CRX69_15435): sulfurtransferase complex subunit TusB [K07237]
  CRX69_15440: sulfurtransferase complex subunit TusC [K07236]
  CRX69_15445: sulfurtransferase TusD [K07235; EC 2.8.1.-]
  CRX69_15430: sulfurtransferase TusE [K11179; EC 2.8.1.-]
  CRX69_15325: tRNA 2-thiouridine(34) synthase MnmA [K00566; EC 2.8.1.13]
  CRX69_22265: molybdopterin synthase catalytic subunit MoaE [K03635; EC 2.8.1.12]
  CRX69_11015: radical SAM protein [K03639; EC 4.1.99.22]
  moaA (CRX69_16860): GTP 3',8-cyclase MoaA [K03639; EC 4.1.99.22]
  CRX69_22270: molybdopterin synthase sulfur carrier subunit [K03636]
  CRX69_22520: molybdopterin-synthase adenylyltransferase MoeB [K21029; EC 2.7.7.80]
  moaC (CRX69_22275): cyclic pyranopterin monophosphate synthase MoaC [K03637; EC 4.6.1.17]
  moaB (CRX69_13460): molybdenum cofactor biosynthesis protein B [K03638; EC 2.7.7.75]
  moaB (CRX69_16780): molybdenum cofactor biosynthesis protein B [K03638; EC 2.7.7.75]
  CRX69_24815: tRNA 4-thiouridine(8) synthase ThiI [K03151; EC 2.8.1.4]
  CRX69_01050: sulfur carrier protein ThiS [K03154]
